Organism: Pseudomonas oryzae. Proteins placed by automatic annotation (unreviewed entries).

Member: phosphogluconate dehydratase (EC 4.2.1.12). Genes: edd (SAMN05216221_0686, A0A1H1N276)
  6-phospho-D-gluconate = 2-dehydro-3-deoxy-6-phospho-D-gluconate + H2O [RHEA:17277]

Pathway: Entner-Doudoroff pathway (carbohydrate metabolism) in Pseudomonas oryzae.
